Pathway: Ubiquitin mediated proteolysis - Trichinella spiralis
KEGG pathway tsp04120
Organism: Trichinella spiralis (Eukaryotes > Animals > other Ecdysozoa > Nematodes)
Genes are placed on KEGG's reference pathway by orthology. The organism may not use every step.
Class: Genetic Information Processing > Folding, sorting and degradation

[Genes]
  Tsp_15232: hypothetical protein [K02927]
  Tsp_14489: putative ubiquitin family protein [K02927]
  Tsp_14659: putative ubiquitin family protein [K02927]
  Tsp_03772: ubiquitin family protein [K02927]
  Tsp_02492a: ThiF family protein [K03178; EC 6.2.1.45]
  Tsp_02492: ThiF family protein [K03178; EC 6.2.1.45]
  Tsp_00060: ThiF family protein [K10684; EC 6.2.1.45]
  Tsp_09278: NEDD8-activating enzyme E1 catalytic subunit [K10686; EC 6.2.1.64]
  Tsp_13770: putative ubiquitin--protein ligase [K10573; EC 2.3.2.23]
  Tsp_05222: ubiquitin-conjugating enzyme E2 1 [K10573; EC 2.3.2.23]
  Tsp_08923: ubiquitin-conjugating enzyme E2 [K10573; EC 2.3.2.23]
  Tsp_05974: ubiquitin-conjugating enzyme E2 2 [K06689; EC 2.3.2.23]
  Tsp_01616: NEDD8-conjugating enzyme UBE2F [K10687; EC 2.3.2.34]
  Tsp_00934: ubiquitin-conjugating enzyme E2 G1 [K10575; EC 2.3.2.23]
  Tsp_09674: ubiquitin-conjugating enzyme E2 G2 [K04555; EC 2.3.2.23]
  Tsp_02891: ubiquitin-conjugating enzyme E2-21 protein [K10576; EC 2.3.2.23]
  Tsp_11236: ubiquitin-conjugating enzyme E22 [K10577]
  Tsp_10536: putative ubiquitin--protein ligase [K10577]
  Tsp_05649: SUMO-conjugating enzyme UBC9 [K10577]
  Tsp_05267: ubiquitin-conjugating enzyme [K10577]
  Tsp_07535: ubiquitin-conjugating enzyme E2 K [K04649; EC 2.3.2.23]
  Tsp_00154: ubiquitin-conjugating enzyme E2 L3 [K04552; EC 2.3.2.23]
  Tsp_10890: putative ubiquitin--protein ligase [K10580; EC 2.3.2.23]
  Tsp_03600: ubiquitin-conjugating enzyme E2 Q1 [K10582; EC 2.3.2.23]
  Tsp_07604: ubiquitin-conjugating enzyme E2-18 kDa [K10688; EC 2.3.2.23, 2.3.2.25]
  Tsp_04600: putative HECT-domain protein [K10588; EC 2.3.2.26]
  Tsp_02630: putative HECT-domain protein [K10590; EC 2.3.2.26]
  Tsp_02619: putative HECT-domain protein [K10615; EC 2.3.2.26]
  Tsp_01624: ubiquitin conjugation factor E4 B [K10597; EC 2.3.2.27]
  Tsp_01113: peptidyl-prolyl cis-trans isomerase 4 [K10598; EC 5.2.1.8]
  Tsp_00442: putative nematode cuticle collagen domain protein [K10599; EC 2.3.2.27]
  Tsp_01088: E3 ubiquitin-protein ligase CBL-B [K04707; EC 2.3.2.27]
  Tsp_12832: E3 ubiquitin-protein ligase sia-1 [K04506; EC 2.3.2.27]
  Tsp_03055: E3 ubiquitin-protein ligase Siah1 [K04506; EC 2.3.2.27]
  Tsp_06329: putative E3 SUMO-protein ligase PIAS2 [K16063; EC 2.3.2.-]
  Tsp_03010: E3 ubiquitin-protein ligase synoviolin-A [K10601; EC 2.3.2.27]
  Tsp_10534: Skp1 family, dimerization domain protein [K03094]
  Tsp_10533: Skp1 family, dimerization domain protein [K03094]
  Tsp_09873: tetramerization domain protein, skp1 family [K03094]
  Tsp_10531: Skp1 family, dimerization domain protein [K03094]
  Tsp_05213: F-box/WD repeat-containing protein 1A [K03362]
  Tsp_00157: F-box/WD repeat-containing protein sel-10 [K10260]
  Tsp_10723: putative HEAT repeat-containing domain protein [K03872]
  Tsp_10721: transcription elongation factor B polypeptide 1 [K03872]
  Tsp_10426: protein maternal effect lethal 26 [K03876]
  Tsp_12318: cullin-4B [K10609]
  Tsp_03905: cullin-4B [K10609]
  Tsp_02888: DNA damage-binding protein 1 [K10610]
  Tsp_10487: hypothetical protein [K10570]
  Tsp_11557: cullin family protein [K03349]
  Tsp_03101: putative anaphase-promoting complex subunit Cdc20 [K03363]
  Tsp_12087: anaphase-promoting complex subunit Cdc20 [K03363]
  Tsp_07515: fizzy-related protein [K03364]
  Tsp_11032: hypothetical protein [K03348]
  Tsp_10065: putative tetratricopeptide protein [K03350]
  Tsp_04910: hypothetical protein [K03352]
  Tsp_06453: putative tetratricopeptide repeat-containing domain protein [K03353]
  Tsp_02100: putative tetratricopeptide repeat-containing domain protein [K03354]
  Tsp_07414: putative tetratricopeptide repeat-containing domain protein [K03355]
  Tsp_13279: putative tetratricopeptide repeat-containing domain protein [K03355]
  Tsp_06918: putative tetratricopeptide repeat-containing domain protein [K03355]
  Tsp_11955: anaphase-promoting complex, subunit 10 (APC10) superfamily [K03357]
  Tsp_11890: anaphase-promoting complex subunit 10 [K03357]
